Organism: Patiriisocius marinistellae. Proteins placed by automatic annotation (unreviewed entries).

Sub-pathway: glutaryl-CoA from L-lysine
Step 6 of 6: dihydrolipoyllysine-residue succinyltransferase (EC 2.3.1.61). Genes: sucB (ULMS_06630, A0A5J4FYN9)
  N(6)-[(R)-dihydrolipoyl]-L-lysyl-[protein] + succinyl-CoA = N(6)-[(R)-S(8)-succinyldihydrolipoyl]-L-lysyl-[protein] + CoA [RHEA:15213]

Pathway: L-lysine degradation via saccharopine pathway (amino-acid degradation) in Patiriisocius marinistellae.
